A KEGG organism pathway
Organism: Vibrio owensii (Prokaryotes > Bacteria > other Gammaproteobacteria > Vibrio)
Genes are placed on KEGG's reference pathway by orthology. The organism may not use every step.

Reactions
1D-myo-Inositol 3-phosphate => myo-Inositol. 1D-myo-Inositol 3-phosphate + H2O <=> myo-Inositol + Orthophosphate (R01187, EC 3.1.3.25). Catalysed by myo-inositol-1(or 4)-monophosphatase: A9237_05400.
Inositol 1-phosphate => myo-Inositol. Inositol 1-phosphate + H2O <=> myo-Inositol + Orthophosphate (R01185, EC 3.1.3.25). Catalysed by myo-inositol-1(or 4)-monophosphatase: A9237_05400.
myo-Inositol <=> 2,4,6/3,5-Pentahydroxycyclohexanone. myo-Inositol + NAD+ <=> 2,4,6/3,5-Pentahydroxycyclohexanone + NADH + H+ (R01183, EC 1.1.1.18). Catalysed by myo-inositol 2-dehydrogenase / D-chiro-inositol 1-dehydrogenase: A9237_25130.
2,4,6/3,5-Pentahydroxycyclohexanone <=> 3D-3,5/4-Trihydroxycyclohexane-1,2-dione. 2,4,6/3,5-Pentahydroxycyclohexanone <=> 3D-3,5/4-Trihydroxycyclohexane-1,2-dione + H2O (R02782, EC 4.2.1.44). Catalysed by inosose dehydratase: A9237_25170, A9237_25190.
3D-3,5/4-Trihydroxycyclohexane-1,2-dione => 5-Deoxy-D-glucuronate. 3D-3,5/4-Trihydroxycyclohexane-1,2-dione + H2O <=> 5-Deoxy-D-glucuronate (R08603, EC 3.7.1.22). Catalysed by 3D-(3,5/4)-trihydroxycyclohexane-1,2-dione acylhydrolase (decyclizing): A9237_25165.
5-Deoxy-D-glucuronate <=> 2-Deoxy-5-keto-D-gluconic acid (R08503, EC 5.3.1.30). Catalysed by 5-deoxy-glucuronate isomerase: A9237_25150.
2-Deoxy-5-keto-D-gluconic acid => 2-Deoxy-5-keto-D-gluconic acid 6-phosphate. 2-Deoxy-5-keto-D-gluconic acid + ATP <=> 2-Deoxy-5-keto-D-gluconic acid 6-phosphate + ADP (R05661, EC 2.7.1.92). Catalysed by 5-dehydro-2-deoxygluconokinase: A9237_25155.
3-Oxopropanoate => Acetyl-CoA. 3-Oxopropanoate + CoA + NAD+ <=> Acetyl-CoA + CO2 + NADH + H+ (R00705, EC 1.2.1.18, 1.2.1.27). Catalysed by malonate-semialdehyde dehydrogenase (acetylating) / methylmalonate-semialdehyde dehydrogenase: A9237_19665.
3-Oxopropanoate => Acetyl-CoA. 3-Oxopropanoate + CoA + NADP+ <=> Acetyl-CoA + CO2 + NADPH + H+ (R00706, EC 1.2.1.18). Catalysed by malonate-semialdehyde dehydrogenase (acetylating) / methylmalonate-semialdehyde dehydrogenase: A9237_19665.
Glycerone phosphate => D-Glyceraldehyde 3-phosphate. D-Glyceraldehyde 3-phosphate <=> Glycerone phosphate (R01015, EC 5.3.1.1). Catalysed by triosephosphate isomerase (TIM): A9237_07025.
myo-Inositol 4-phosphate => myo-Inositol. myo-Inositol 4-phosphate + H2O <=> myo-Inositol + Orthophosphate (R01186, EC 3.1.3.25). Catalysed by myo-inositol-1(or 4)-monophosphatase: A9237_05400.
1D-chiro-Inositol <=> 1-Keto-D-chiro-inositol. 1D-chiro-Inositol + NAD+ <=> 1-Keto-D-chiro-inositol + NADH + H+ (R09951, EC 1.1.1.369). Catalysed by myo-inositol 2-dehydrogenase / D-chiro-inositol 1-dehydrogenase: A9237_25130.

Name of this pathway: Inositol phosphate metabolism - Vibrio owensii
KEGG pathway vow00562
Class: Metabolism > Carbohydrate metabolism
